Lysine biosynthesis in Roseivirga spongicola UST030701 084
Subsystem of EMBL GEMs Roseivirga spongicola UST030701 084, a genome-scale metabolic model of Roseivirga spongicola UST030701 084. It holds 4 reactions and 3 genes.
The model file names no subsystems; reactions are grouped by the subsystem or pathway that their identifiers have in BiGG, VMH, KEGG or MetaCyc, so a group may be only a fragment of its pathway.

- 2,3-Dihydrodipicolinate + H+ + NADH ⇌ NAD+ + 2,3,4,5-Tetrahydrodipicolinate in the cytosol. Dihydrodipicolinate reductase (NADH) reversible (EC 1.3.1.26), encoded by WP_068220628.1.
- Acetyl-CoA + H2O + 2,3,4,5-Tetrahydrodipicolinate → CoA + N-Acetyl-L-2-amino-6-oxopimelate in the cytosol. L-2,3,4,5-tetrahydrodipicolinate N2-acetyltransferase (EC 2.3.1.89), encoded by WP_068223710.1.
- L-Glutamate + N-Acetyl-L-2-amino-6-oxopimelate ⇌ 2-Oxoglutarate + N6-Acetyl-LL-2,6-diaminoheptanedioate in the cytosol. E N-acetyl-L,L-diaminopimelate aminotransferase (EC 2.6.1.-), encoded by WP_068224361.1.
- H2O + N6-Acetyl-LL-2,6-diaminoheptanedioate ⇌ LL-2,6-Diaminoheptanedioate + Acetate in the cytosol. N-acetyl-L,L-diaminopimelate deacetylase (EC 3.5.1.47), no gene assigned.

Genes: WP_068224361.1, WP_068220628.1, WP_068223710.1